Phosphatidylethanolamine biosynthesis in Halodesulfovibrio spirochaetisodalis

Class: Phospholipid metabolism. Proteins placed by automatic annotation (unreviewed entries).

Sub-pathway: phosphatidylethanolamine from CDP-diacylglycerol
Step 2 of 2: phosphatidylserine decarboxylase (EC 4.1.1.65). Genes: psd (SP90_07550, A0A1B7XE75)
  a 1,2-diacyl-sn-glycero-3-phospho-L-serine + H(+) = a 1,2-diacyl-sn-glycero-3-phosphoethanolamine + CO2 [RHEA:20828]
